MapMan bin: Vesicle trafficking > Golgi-ER retrograde trafficking > vesicle tethering > DSL1 tethering complex > component MIP2
Species: Marchantia polymorpha
Database: MapMan bin assignment (PLAZA 5.0)
Identifier: 22.2.3.2.3
Parent bin: Vesicle trafficking > Golgi-ER retrograde trafficking > vesicle tethering > DSL1 tethering complex

Genes assigned to this bin (1):
- Mapoly0143s0007
